EMBL GEMs Agromyces flavus CPCC 202695: Vitamins and Cofactor Biosynthesis
Organism: Agromyces flavus CPCC 202695
3 reactions and 3 genes.
The model file names no subsystems; reactions are grouped by the subsystem or pathway that their identifiers have in BiGG, VMH, KEGG or MetaCyc, so a group may be only a fragment of its pathway.

1. Acyl Carrier Protein Synthase (ACPS), EC 3.6.1.-
   CoA + H2O → 2 H+ + Pantetheine 4'-phosphate + Adenosine 3',5'-bisphosphate  (cytosol)
   Genes: WP_092674579.1

2. 2C-methyl-D-erythritol 2,4 cyclodiphosphate dehydratase (MECDPDH4)
   2-C-methyl-D-erythritol 2,4-cyclodiphosphate + H+ + Ferredoxin (reduced form 4:2) → 1-hydroxy-2-methyl-2-(E)-butenyl 4-diphosphate + H2O + Ferredoxin (oxidized form 4:2)  (cytosol)
   Genes: WP_092670809.1

3. Phosphopantothenate-cysteine ligase (PPNCL), EC 6.3.2.5
   D-4'-Phosphopantothenate + CTP + L-Cysteine → N-((R)-4-Phosphopantothenoyl)-L-cysteine + CDP + H+ + Phosphate  (cytosol)
   Genes: WP_092675666.1